A KEGG organism pathway
Organism: Rhodanobacter denitrificans (Prokaryotes > Bacteria > other Gammaproteobacteria > Rhodanobacter)
Genes are placed on KEGG's reference pathway by orthology. The organism may not use every step.

[Reactions]
5-Aminopentanoate <=> 5-Oxopentanoate. 5-Aminopentanoate + 2-Oxoglutarate <=> 5-Oxopentanoate + L-Glutamate (R02274, EC 2.6.1.48). Catalysed by 4-aminobutyrate aminotransferase / (S)-3-amino-2-methylpropionate transaminase / 5-aminovalerate transaminase: R2APBS1_1086.
Glutaryl-CoA => Crotonoyl-CoA. Glutaryl-CoA + Electron-transferring flavoprotein <=> Crotonoyl-CoA + Reduced electron-transferring flavoprotein + CO2 (R02488, EC 1.3.8.6). Catalysed by glutaryl-CoA dehydrogenase: R2APBS1_1272.
Crotonoyl-CoA => (S)-3-Hydroxybutanoyl-CoA. (S)-3-Hydroxybutanoyl-CoA <=> Crotonoyl-CoA + H2O (R03026, EC 4.2.1.17). Catalysed by 3-hydroxyacyl-CoA dehydrogenase / enoyl-CoA hydratase / 3-hydroxybutyryl-CoA epimerase: R2APBS1_2243.
(S)-3-Hydroxybutanoyl-CoA <=> Acetoacetyl-CoA. (S)-3-Hydroxybutanoyl-CoA + NAD+ <=> Acetoacetyl-CoA + NADH + H+ (R01975, EC 1.1.1.35). Catalysed by 3-hydroxyacyl-CoA dehydrogenase / enoyl-CoA hydratase / 3-hydroxybutyryl-CoA epimerase: R2APBS1_2243.
Acetoacetyl-CoA => Acetyl-CoA. 2 Acetyl-CoA <=> CoA + Acetoacetyl-CoA (R00238, EC 2.3.1.9). Catalysed by acetyl-CoA C-acetyltransferase: R2APBS1_2563, R2APBS1_3867.
L-Lysine <=> D-Lysine (R00460, EC 5.1.1.10). Catalysed by amino-acid racemase: R2APBS1_0621.
L-2-Aminoadipate 6-semialdehyde <=> L-2-Aminoadipate (R13037). Catalysed by L-aminoadipate-semialdehyde dehydrogenase: R2APBS1_2422.
[Dihydrolipoyllysine-residue succinyltransferase] S-glutaryldihydrolipoyllysine => Glutaryl-CoA. Glutaryl-CoA + Enzyme N6-(dihydrolipoyl)lysine <=> CoA + [Dihydrolipoyllysine-residue succinyltransferase] S-glutaryldihydrolipoyllysine (R02571, EC 2.3.1.61). Catalysed by 2-oxoglutarate dehydrogenase E2 component (dihydrolipoamide succinyltransferase): R2APBS1_1494.
Enzyme N6-(dihydrolipoyl)lysine => Enzyme N6-(lipoyl)lysine. Enzyme N6-(dihydrolipoyl)lysine + NAD+ <=> Enzyme N6-(lipoyl)lysine + NADH + H+ (R07618, EC 1.8.1.4). Catalysed by dihydrolipoyl dehydrogenase: R2APBS1_1493, R2APBS1_3454.
4-Trimethylammoniobutanal => 4-Trimethylammoniobutanoate. 4-Trimethylammoniobutanal + NAD+ + H2O <=> 4-Trimethylammoniobutanoate + NADH + H+ (R03283, EC 1.2.1.3). Catalysed by aldehyde dehydrogenase (NAD+): R2APBS1_0097.

This pathway is Lysine degradation - Rhodanobacter denitrificans.
KEGG pathway rhd00310
Class: Metabolism > Amino acid metabolism
